Galactose metabolism - Sphingomonas sp. KC8
KEGG pathway spkc00052
Organism: Sphingomonas sp. KC8 (Prokaryotes > Bacteria > Alphaproteobacteria > Sphingomonas)
Projected from a reference pathway through KEGG orthologs, so not all of it need apply to this organism.
Class: Metabolism > Carbohydrate metabolism

Reactions
  UDP-alpha-D-galactose <=> UDP-glucose. UDP-glucose <=> UDP-alpha-D-galactose (R00291, EC 5.1.3.2). Catalysed by UDP-glucose 4-epimerase: KC8_08405, KC8_13980.
  Lactose => alpha-D-Glucose + D-Galactose. Lactose + H2O <=> alpha-D-Glucose + D-Galactose (R01678, EC 3.2.1.23). Catalysed by beta-galactosidase: KC8_19520.
  alpha-D-Glucose <=> alpha-D-Glucose 6-phosphate. ATP + alpha-D-Glucose <=> ADP + alpha-D-Glucose 6-phosphate (R01786, EC 2.7.1.2). Catalysed by glucokinase: KC8_14700.
  Galactan => D-Galactose. Galactan + H2O <=> D-Galactose + Galactan (R01105, EC 3.2.1.23). Catalysed by beta-galactosidase: KC8_19520.
  D-Glucose 1-phosphate <=> UDP-glucose. UTP + D-Glucose 1-phosphate <=> Diphosphate + UDP-glucose (R00289, EC 2.7.7.9). Catalysed by UTP--glucose-1-phosphate uridylyltransferase: KC8_13025.
  D-Glucose 1-phosphate <=> alpha-D-Glucose 6-phosphate (R00959, EC 5.4.2.2). Catalysed by phosphoglucomutase: KC8_01385.

Compounds on the reference map, across all species
UDP-glucose; D-Glucose; UDP-alpha-D-galactose; D-Fructose 6-phosphate; Sucrose; D-Fructose; D-Glucose 1-phosphate; Glycerone phosphate; Glycerol; D-Glyceraldehyde 3-phosphate; D-Galactose; myo-Inositol; D-Mannose; Lactose; alpha-D-Glucose; alpha-D-Galactose 1-phosphate; Raffinose; D-Glyceraldehyde; alpha-D-Glucose 6-phosphate; D-Sorbitol; D-Tagatose; D-Galactonate; alpha-D-Galactose; D-Tagatose 6-phosphate; D-Galactose 6-phosphate; N-Acetyl-D-galactosamine; 2-Dehydro-3-deoxy-D-galactonate; alpha-D-Galactosyl-(1->3)-1D-myo-inositol; 2-Dehydro-3-deoxy-6-phospho-D-galactonate; Stachyose; Galactitol; D-Galactosamine; D-Galactono-1,5-lactone; D-Galactono-1,4-lactone; UDP-alpha-D-galactofuranose; D-Tagatose 1,6-bisphosphate; Lactose 6'-phosphate; Melibiitol; Epimelibiose; 3-beta-D-Galactosyl-sn-glycerol; Melibiose; D-Gal alpha 1->6D-Gal alpha 1->6D-Glucose; Galactan; Galactitol 1-phosphate; N-Acetyl-D-galactosamine 6-phosphate; D-Galactosamine 6-phosphate

Related pathways
  Glycolysis / Gluconeogenesis; Pentose phosphate pathway; Pentose and glucuronate interconversions; Fructose and mannose metabolism; Amino sugar and nucleotide sugar metabolism
